Acetoin degradation in Anoxybacillus mongoliensis

Class: Ketone degradation. Proteins placed by automatic annotation (unreviewed entries).

Other members. Genes: HNR43_001097 (A0A7W8N861)
